Cofactor and Prosthetic Group Biosynthesis in Fimbriiglobus ruber SP5
Subsystem of EMBL GEMs Fimbriiglobus ruber SP5, a genome-scale metabolic model of Fimbriiglobus ruber SP5. It holds 122 reactions and 106 genes.
The model file names no subsystems; reactions are grouped by the subsystem or pathway that their identifiers have in BiGG, VMH, KEGG or MetaCyc, so a group may be only a fragment of its pathway.

1. 4-amino-4-deoxychorismate synthase, EC 2.6.1.85
   Chorismate + L-Glutamine → 4-amino-4-deoxychorismate + L-Glutamate  (cytosol)
   Genes: WP_088252198.1 and WP_088256493.1

2. 4-aminobenzoate synthase, EC 4.1.3.38
   4-amino-4-deoxychorismate → 4-Aminobenzoate + H+ + Pyruvate  (cytosol)
   Genes: WP_088258349.1

3. Dihydropteroate synthase, EC 2.5.1.15
   4-Aminobenzoate + 6-hydroxymethyl-dihydropterin pyrophosphate → Dihydropteroate + Diphosphate  (cytosol)
   Genes: WP_088260930.1

4. Dihydrofolate synthase, EC 6.3.2.17
   ATP + Dihydropteroate + L-Glutamate → ADP + 7,8-Dihydrofolate + H+ + Phosphate  (cytosol)
   Genes: WP_088253726.1

5. Dihydrofolate reductase, EC 1.5.1.3
   7,8-Dihydrofolate + H+ + Nicotinamide adenine dinucleotide phosphate - reduced ⇌ Nicotinamide adenine dinucleotide phosphate + 5,6,7,8-Tetrahydrofolate  (cytosol)
   Genes: WP_088252233.1

6. 1-deoxy-D-xylulose 5-phosphate synthase, EC 2.2.1.7
   Glyceraldehyde 3-phosphate + H+ + Pyruvate → CO2 + 1-deoxy-D-xylulose 5-phosphate  (cytosol)
   Genes: WP_088254556.1

7. 1-deoxy-D-xylulose reductoisomerase, EC 1.1.1.267
   1-deoxy-D-xylulose 5-phosphate + H+ + Nicotinamide adenine dinucleotide phosphate - reduced → 2-C-methyl-D-erythritol 4-phosphate + Nicotinamide adenine dinucleotide phosphate  (cytosol)
   Genes: WP_088254152.1

8. 2-C-methyl-D-erythritol 4-phosphate cytidylyltransferase, EC 2.7.7.60
   2-C-methyl-D-erythritol 4-phosphate + CTP + H+ → 4-(cytidine 5'-diphospho)-2-C-methyl-D-erythritol + Diphosphate  (cytosol)
   Genes: WP_088254166.1

9. 4-(cytidine 5'-diphospho)-2-C-methyl-D-erythritol kinase, EC 2.7.1.148
   4-(cytidine 5'-diphospho)-2-C-methyl-D-erythritol + ATP → 2-phospho-4-(cytidine 5'-diphospho)-2-C-methyl-D-erythritol + ADP + H+  (cytosol)
   Genes: WP_088259065.1

10. 2-C-methyl-D-erythritol 2,4-cyclodiphosphate synthase, EC 4.6.1.12
   2-phospho-4-(cytidine 5'-diphospho)-2-C-methyl-D-erythritol → 2-C-methyl-D-erythritol 2,4-cyclodiphosphate + CMP  (cytosol)
   Genes: WP_088253092.1

11. 2C-methyl-D-erythritol 2,4 cyclodiphosphate dehydratase
   2-C-methyl-D-erythritol 2,4-cyclodiphosphate + Nicotinamide adenine dinucleotide - reduced → 1-hydroxy-2-methyl-2-(E)-butenyl 4-diphosphate + H2O + Nicotinamide adenine dinucleotide  (cytosol)
   Genes: WP_088252049.1 or WP_088253808.1

12. 1-hydroxy-2-methyl-2-(E)-butenyl 4-diphosphate reductase (dmpp), EC 1.17.1.2
   H+ + 1-hydroxy-2-methyl-2-(E)-butenyl 4-diphosphate + Nicotinamide adenine dinucleotide - reduced → Dimethylallyl diphosphate + H2O + Nicotinamide adenine dinucleotide  (cytosol)
   Genes: WP_088251668.1 or WP_088256064.1

13. Dimethylallyltranstransferase, EC 2.5.1.1
   Dimethylallyl diphosphate + Isopentenyl diphosphate → Geranyl diphosphate + Diphosphate  (cytosol)
   Genes: WP_088254852.1 or WP_088258568.1 or WP_088259724.1

14. Geranyltranstransferase, EC 2.5.1.10
   Geranyl diphosphate + Isopentenyl diphosphate → Farnesyl diphosphate + Diphosphate  (cytosol)
   Genes: WP_088254852.1 or WP_088257579.1 or WP_088258568.1 or WP_088259724.1

15. Heme O synthase, EC 2.5.1.-
   Farnesyl diphosphate + H2O + Protoheme → Heme O + Diphosphate  (cytosol)
   Genes: WP_088259248.1

16. Octaprenyl pyrophosphate synthase, EC 2.5.1.90
   Farnesyl diphosphate + 5 Isopentenyl diphosphate → All-trans-Octaprenyl diphosphate + 5 Diphosphate  (cytosol)
   Genes: WP_088258568.1

17. 1,4-dihydroxy-2-naphthoate octaprenyltransferase, EC 2.5.1.74
   1,4-Dihydroxy-2-naphthoate + H+ + All-trans-Octaprenyl diphosphate → 2-Demethylmenaquinol 8 + CO2 + Diphosphate  (cytosol)
   Genes: WP_088256329.1 and WP_088258511.1

18. S-adenosylmethione:2-demthylmenaquinole methyltransferase (menaquinone 8), EC 2.1.1.163
   2-Demethylmenaquinol 8 + S-Adenosyl-L-methionine → S-Adenosyl-L-homocysteine + H+ + Menaquinol 8  (cytosol)
   Genes: WP_088251552.1 or WP_088256689.1 or WP_088259898.1 or WP_088260839.1

19. Hydroxybenzoate octaprenyltransferase, EC 2.5.1.39
   4-Hydroxybenzoate + All-trans-Octaprenyl diphosphate → 3-Octaprenyl-4-hydroxybenzoate + Diphosphate  (cytosol)

20. Octaprenyl-hydroxybenzoate decarboxylase, EC 4.1.1.98
   3-Octaprenyl-4-hydroxybenzoate + H+ → 2-Octaprenylphenol + CO2  (cytosol)
   Genes: WP_088259336.1

21. 2-Octaprenylphenol hydroxylase
   2-Octaprenylphenol + 0.5 O2 → 2-Octaprenyl-6-hydroxyphenol  (cytosol)
   Genes: WP_088259002.1

22. Undecaprenyl diphosphate synthase, EC 2.5.1, 2.5.1.31, 2.5.1.
   Farnesyl diphosphate + 8 Isopentenyl diphosphate → 8 Diphosphate + Undecaprenyl diphosphate  (cytosol)
   Genes: WP_088260818.1

23. 1-hydroxy-2-methyl-2-(E)-butenyl 4-diphosphate reductase (ipdp), EC 1.17.1.2
   H+ + 1-hydroxy-2-methyl-2-(E)-butenyl 4-diphosphate + Nicotinamide adenine dinucleotide - reduced → H2O + Isopentenyl diphosphate + Nicotinamide adenine dinucleotide  (cytosol)
   Genes: WP_088251668.1 or WP_088256064.1

24. Pyridoxine 5'-phosphate synthase
   1-deoxy-D-xylulose 5-phosphate + Nicotinamide adenine dinucleotide + O-Phospho-4-hydroxy-L-threonine → CO2 + H+ + 2 H2O + Nicotinamide adenine dinucleotide - reduced + Pyridoxine 5'-phosphate + Phosphate  (cytosol)
   Genes: WP_088252257.1 and WP_088258525.1

25. Pyridoxine 5'-phosphate oxidase, EC 1.4.3.5
   O2 + Pyridoxine 5'-phosphate → Hydrogen peroxide + Pyridoxal 5'-phosphate  (cytosol)
   Genes: WP_088256352.1

26. D-alanine transaminase
   D-Alanine + Pyridoxal 5'-phosphate → Pyridoxamine 5'-phosphate + Pyruvate  (cytosol)
   Genes: WP_088259195.1

27. Hypothetical enyme, EC 3.1.3.74
   H2O + Pyridoxamine 5'-phosphate → Phosphate + Pyridoxamine  (cytosol)
   Genes: WP_088258518.1

28. Pyridoxamine 5'-phosphate oxidase, EC 1.4.3.5
   H2O + O2 + Pyridoxamine 5'-phosphate → Hydrogen peroxide + Ammonium + Pyridoxal 5'-phosphate  (cytosol)
   Genes: WP_088256352.1

29. Alanine transaminase
   L-Alanine + Pyridoxal 5'-phosphate → Pyridoxamine 5'-phosphate + Pyruvate  (cytosol)
   Genes: WP_088259195.1

30. Pyridoxal 5-phosphate phosphatase, EC 3.1.3.74
   H2O + Pyridoxal 5'-phosphate → Phosphate + Pyridoxal  (cytosol)
   Genes: WP_088258518.1

31. Pyridoxal kinase, EC 2.7.1.35
   ATP + Pyridoxal → ADP + H+ + Pyridoxal 5'-phosphate  (cytosol)

32. Pyridoxine 5-phosphate phosphatase, EC 3.1.3.74
   H2O + Pyridoxine 5'-phosphate → Phosphate + Pyridoxine  (cytosol)
   Genes: WP_088258518.1

33. Thiazole phosphate synthesis
   ATP + L-Cysteine + 1-deoxy-D-xylulose 5-phosphate + L-Tyrosine → 4-Methyl-5-(2-phosphoethyl)-thiazole + L-Alanine + AMP + CO2 + H+ + H2O + Diphosphate + 4-Hydroxy-benzyl alcohol  (cytosol)
   Genes: WP_088251567.1

34. Thiamine-phosphate diphosphorylase, EC 2.5.1.3
   2-Methyl-4-amino-5-hydroxymethylpyrimidine diphosphate + 4-Methyl-5-(2-phosphoethyl)-thiazole + H+ → Diphosphate + Thiamin monophosphate  (cytosol)
   Genes: WP_088255153.1

35. Thiamine-phosphate kinase, EC 2.7.4.16
   ATP + Thiamin monophosphate → ADP + Thiamine diphosphate  (cytosol)
   Genes: WP_088257598.1

36. Thiazole phosphate synthesis
   ATP + Dehydroglycine + 1-deoxy-D-xylulose 5-phosphate + H+ + IscS with bound sulfur + Nicotinamide adenine dinucleotide phosphate - reduced → 4-Methyl-5-(2-phosphoethyl)-thiazole + AMP + CO2 + 2 H2O + IscS sulfur acceptor protein + Nicotinamide adenine dinucleotide phosphate + Diphosphate  (cytosol)

37. ISC Cysteine desulfuration
   L-Cysteine + IscS sulfur acceptor protein → L-Alanine + IscS with bound sulfur  (cytosol)
   Genes: WP_088253126.1 or WP_088256409.1

38. ISC [2Fe-2S] regeneration
   [2Fe-1S] desulfurated iron-sulfur cluster + IscS with bound sulfur + IscU scaffold protein → 4 H+ + IscS sulfur acceptor protein + IscU with bound [2Fe-2S] cluster  (cytosol)
   Genes: WP_088256408.1 and WP_088256409.1

39. ISC [2Fe-2S] Transfer
   4 H+ + IscU with bound [2Fe-2S] cluster → [2Fe-2S] iron-sulfur cluster + IscU scaffold protein  (cytosol)
   Genes: WP_088256407.1 and WP_088256408.1

40. Biotin synthase
   [2Fe-2S] iron-sulfur cluster + S-Adenosyl-L-methionine + Dethiobiotin → [2Fe-1S] desulfurated iron-sulfur cluster + Biotin + 5'-Deoxyadenosine + H+ + L-Methionine  (cytosol)
   Genes: WP_088260843.1

41. Biotin synthase, EC 2.8.1.6
   Dethiobiotin + 2 Sulfur ⇌ Biotin + Hydrogen sulfide  (cytosol)

42. 5'-deoxyadenosine nuclosidase
   5'-Deoxyadenosine + H2O → 5'-deoxyribose + Adenine  (cytosol)

43. MoaD sulfuration (nadh, assumed)
   IscS with bound sulfur + MoaD Protein with bound AMP + Nicotinamide adenine dinucleotide - reduced → AMP + IscS sulfur acceptor protein + MoaD Protein with thiocarboxylate + Nicotinamide adenine dinucleotide  (cytosol)

44. Molybdopterin synthase
   Cyclic pyranopterin monophosphate + Cu2+ + 2 MoaD Protein with thiocarboxylate → 5 H+ + 2 MoaD Protein with carboxylate + Molybdopterin  (cytosol)

45. Molybdopterin synthase sulfurylase
   ATP + H+ + MoaD Protein with carboxylate → MoaD Protein with bound AMP + Diphosphate  (cytosol)
   Genes: WP_088255946.1

46. Molybdopterin adenylyltransferase, EC 2.7.7.75
   ATP + H+ + Molybdopterin → Adenylated molybdopterin + Diphosphate  (cytosol)
   Genes: WP_088258975.1

47. Bis-molybdenum cofactor synthase
   Molybdenum cofactor + Adenylated molybdopterin → AMP + Bis-molybdenum cofactor + Cu2+  (cytosol)
   Genes: WP_088252054.1

48. Bis-molybdopterin guanine dinucleotide synthase (single GDP)
   Bis-molybdenum cofactor + GTP + H+ → Bis-molybdopterin mono-guanine dinucleotide + Diphosphate  (cytosol)
   Genes: WP_088254758.1

49. Bis-molybdopterin guanine dinucleotide synthase
   Bis-molybdopterin mono-guanine dinucleotide + GTP + H+ → Bis-molybdopterin guanine dinucleotide + Diphosphate  (cytosol)
   Genes: WP_088254758.1

50. Molybdenum cofactor synthase
   2 H+ + Molybdate + Adenylated molybdopterin → AMP + Cu2+ + H2O + Molybdenum cofactor  (cytosol)
   Genes: WP_088252054.1

51. Glutamyl-tRNA synthetase, EC 6.1.1.24
   ATP + L-Glutamate + TRNA (Glu) → AMP + L-Glutamyl-tRNA(Glu) + Diphosphate  (cytosol)
   Genes: WP_088254649.1 or WP_088257244.1

52. Glutamyl-tRNA reductase, EC 1.2.1.70
   L-Glutamyl-tRNA(Glu) + H+ + Nicotinamide adenine dinucleotide phosphate - reduced → L-Glutamate 1-semialdehyde + Nicotinamide adenine dinucleotide phosphate + TRNA (Glu)  (cytosol)
   Genes: WP_088256249.1

53. Glutamate-1-semialdehyde aminotransferase, EC 5.4.3.8
   L-Glutamate 1-semialdehyde ⇌ 5-Amino-4-oxopentanoate  (cytosol)
   Genes: WP_088254222.1 or WP_088260089.1

54. Porphobilinogen synthase, EC 4.2.1.24
   2 5-Amino-4-oxopentanoate → H+ + 2 H2O + Porphobilinogen  (cytosol)
   Genes: WP_088257560.1

55. Hydroxymethylbilane synthase, EC 4.3.1.8
   H2O + 4 Porphobilinogen → Hydroxymethylbilane + 4 Ammonium  (cytosol)

56. Uroporphyrinogen-III synthase, EC 4.2.1.75
   Hydroxymethylbilane → H2O + Uroporphyrinogen III  (cytosol)
   Genes: WP_088256435.1

57. Uroporphyrinogen methyltransferase, EC 2.1.1.107
   2 S-Adenosyl-L-methionine + Uroporphyrinogen III → 2 S-Adenosyl-L-homocysteine + Dihydrosirohydrochlorin + H+  (cytosol)
   Genes: WP_088251642.1 or WP_088256435.1

58. Sirohydrochlorin dehydrogenase (NAD), EC 1.3.1.76
   Dihydrosirohydrochlorin + Nicotinamide adenine dinucleotide → H+ + Nicotinamide adenine dinucleotide - reduced + Sirohydrochlorin  (cytosol)
   Genes: WP_088251642.1 or WP_088256247.1

59. Sirohydrochlorin ferrochelatase, EC 4.99.1.4
   Fe2+ + Sirohydrochlorin → 3 H+ + Siroheme  (cytosol)
   Genes: WP_088251642.1 or WP_088256247.1

60. Uroporphyrinogen decarboxylase (uroporphyrinogen III), EC 4.1.1.37
   4 H+ + Uroporphyrinogen III → 4 CO2 + Coproporphyrinogen III  (cytosol)
   Genes: WP_088260840.1

61. Coproporphyrinogen oxidase (O2 required), EC 1.3.3.3
   Coproporphyrinogen III + 2 H+ + O2 → 2 CO2 + 2 H2O + Protoporphyrinogen IX  (cytosol)
   Genes: WP_088254863.1

62. Protoporphyrinogen oxidase (aerobic), EC 1.3.3.4
   1.5 O2 + Protoporphyrinogen IX → 3 H2O + Protoporphyrin  (cytosol)
   Genes: WP_088259181.1

63. Ferrochelatase, EC 4.99.1.1
   Fe2+ + Protoporphyrin → 2 H+ + Protoheme  (cytosol)
   Genes: WP_088257041.1

64. Oxygen Independent coproporphyrinogen-III oxidase, EC 1.3.99.22
   2 S-Adenosyl-L-methionine + Coproporphyrinogen III → 2 CO2 + 2 5'-Deoxyadenosine + 2 L-Methionine + Protoporphyrinogen IX  (cytosol)
   Genes: WP_088253637.1

65. O-Phospho-4-hydroxy-L-threonine:2-oxoglutarate aminotransferase, EC 2.6.1.52
   L-Glutamate + 2-Oxo-3-hydroxy-4-phosphobutanoate ⇌ 2-Oxoglutarate + O-Phospho-4-hydroxy-L-threonine  (cytosol)

66. S-adenosylmethione:2-demethylmenaquinone methyltransferase
   2-Demethylmenaquinone 8 + S-Adenosyl-L-methionine → S-Adenosyl-L-homocysteine + H+ + Menaquinone 8  (cytosol)
   Genes: WP_088259898.1

67. L-aspartate oxidase
   L-Aspartate + Menaquinone 8 → H+ + Iminoaspartate + Menaquinol 8  (cytosol)
   Genes: WP_088260253.1

68. Quinolinate synthase, EC 2.5.1.72
   Dihydroxyacetone phosphate + Iminoaspartate → 2 H2O + Phosphate + Quinolinate  (cytosol)
   Genes: WP_088259738.1

69. Nicotinate-nucleotide diphosphorylase (carboxylating), EC 2.4.2.19
   2 H+ + 5-Phospho-alpha-D-ribose 1-diphosphate + Quinolinate → CO2 + Nicotinate D-ribonucleotide + Diphosphate  (cytosol)
   Genes: WP_088254151.1

70. 4-amino-2-methyl-5-phosphomethylpyrimidine synthetase
   5-amino-1-(5-phospho-D-ribosyl)imidazole + H2O → 4-Amino-2-methyl-5-phosphomethylpyrimidine + 2 Formate + 4 H+  (cytosol)
   Genes: WP_088255169.1

71. Phosphomethylpyrimidine kinase, EC 2.7.4.7
   4-Amino-2-methyl-5-phosphomethylpyrimidine + ATP → 2-Methyl-4-amino-5-hydroxymethylpyrimidine diphosphate + ADP  (cytosol)

72. 4-amino-2-methyl-5-phosphomethylpyrimidine synthetase
   5-amino-1-(5-phospho-D-ribosyl)imidazole + H2O + Nicotinamide adenine dinucleotide → 4-Amino-2-methyl-5-phosphomethylpyrimidine + 2 Formate + 3 H+ + Nicotinamide adenine dinucleotide - reduced  (cytosol)
   Genes: WP_088255169.1

73. Aspartate 1-decarboxylase, EC 4.1.1.15
   L-Aspartate + H+ → Beta-Alanine + CO2  (cytosol)
   Genes: WP_088251667.1 or WP_088252774.1

74. Pantothenate synthase, EC 6.3.2.1
   Beta-Alanine + ATP + (R)-Pantoate → AMP + H+ + (R)-Pantothenate + Diphosphate  (cytosol)
   Genes: WP_088255656.1

75. Pantothenate kinase, EC 2.7.1.33
   ATP + (R)-Pantothenate → D-4'-Phosphopantothenate + ADP + H+  (cytosol)
   Genes: WP_088254994.1 or WP_088259626.1

76. Phosphopantothenate-cysteine ligase, EC 6.3.2.5
   D-4'-Phosphopantothenate + CTP + L-Cysteine → N-((R)-4-Phosphopantothenoyl)-L-cysteine + CMP + H+ + Diphosphate  (cytosol)
   Genes: WP_088253853.1

77. Phosphopantothenoylcysteine decarboxylase, EC 4.1.1.36
   N-((R)-4-Phosphopantothenoyl)-L-cysteine + H+ → CO2 + Pantetheine 4'-phosphate  (cytosol)
   Genes: WP_088253853.1 or WP_088253854.1

78. Pantetheine-phosphate adenylyltransferase, EC 2.7.7.3
   ATP + H+ + Pantetheine 4'-phosphate → Dephospho-CoA + Diphosphate  (cytosol)
   Genes: WP_088259074.1

79. Dephospho-CoA kinase, EC 2.7.1.24
   ATP + Dephospho-CoA → ADP + Coenzyme A + H+  (cytosol)
   Genes: WP_088254460.1

80. L-aspartate oxidase
   L-Aspartate + Ubiquinone-8 → H+ + Iminoaspartate + Ubiquinol-8  (cytosol)
   Genes: WP_088260253.1

81. L-aspartate oxidase, EC 1.5.99
   L-Aspartate + Fumarate → H+ + Iminoaspartate + Succinate  (cytosol)
   Genes: WP_088260253.1

82. L-aspartate oxidase, EC 1.4.3.16
   L-Aspartate + O2 → H+ + Hydrogen peroxide + Iminoaspartate  (cytosol)
   Genes: WP_088260253.1

83. Biotin synthase (ala-L producing)
   L-Cysteine + Dethiobiotin → L-Alanine + Biotin + 2 H+  (cytosol)
   Genes: WP_088260843.1

84. Biotin synthase, EC 2.8.1.6
   S-Adenosyl-L-methionine + Dethiobiotin + Sulfur → Biotin + 5'-Deoxyadenosine + H+ + L-Methionine  (cytosol)
   Genes: WP_088260843.1

85. Cyclic pyranopterin monophosphate synthase, EC 4.1.99.18
   GTP + H2O → Cyclic pyranopterin monophosphate + Diphosphate  (cytosol)
   Genes: WP_088252902.1 and WP_088258569.1

86. 3,4-Dihydroxy-2-butanone-4-phosphate synthase, EC 4.1.99.12
   D-Ribulose 5-phosphate → 3,4-dihydroxy-2-butanone 4-phosphate + Formate + H+  (cytosol)
   Genes: WP_088257386.1

87. Riboflavin synthase, EC 2.5.1.78
   4-(1-D-Ribitylamino)-5-aminouracil + 3,4-dihydroxy-2-butanone 4-phosphate → 6,7-Dimethyl-8-(1-D-ribityl)lumazine + 2 H2O + Phosphate  (cytosol)
   Genes: WP_088258035.1 or (WP_088258035.1 and WP_088260031.1)

88. Riboflavin synthase, EC 2.5.1.9
   2 6,7-Dimethyl-8-(1-D-ribityl)lumazine → 4-(1-D-Ribitylamino)-5-aminouracil + Riboflavin  (cytosol)
   Genes: WP_088258035.1 or (WP_088258035.1 and WP_088260031.1)

89. Flavin reductase, EC 1.5.1.41
   H+ + Nicotinamide adenine dinucleotide phosphate - reduced + Riboflavin → Nicotinamide adenine dinucleotide phosphate + Reduced riboflavin  (cytosol)
   Genes: WP_088252309.1

90. Flavin reductase (NAD), EC 1.5.1.41
   H+ + Nicotinamide adenine dinucleotide - reduced + Riboflavin → Nicotinamide adenine dinucleotide + Reduced riboflavin  (cytosol)
   Genes: WP_088252309.1

91. Riboflavin kinase, EC 2.7.1.26
   ATP + Riboflavin → ADP + FMN + H+  (cytosol)
   Genes: WP_088253515.1

92. FMN adenylyltransferase, EC 2.7.7.2
   ATP + FMN + H+ → Flavin adenine dinucleotide oxidized + Diphosphate  (cytosol)
   Genes: WP_088253515.1

93. FMN reductase, EC 1.5.1.42
   FMN + H+ + Nicotinamide adenine dinucleotide - reduced → Reduced FMN + Nicotinamide adenine dinucleotide  (cytosol)
   Genes: WP_088256571.1 or WP_088258763.1

94. FMN reductase, EC 1.5.1.39
   FMN + H+ + Nicotinamide adenine dinucleotide phosphate - reduced → Reduced FMN + Nicotinamide adenine dinucleotide phosphate  (cytosol)
   Genes: WP_088256571.1

95. Erythrose 4-phosphate dehydrogenase, EC 1.2.1.72
   D-Erythrose 4-phosphate + H2O + Nicotinamide adenine dinucleotide ⇌ 4-Phospho-D-erythronate + 2 H+ + Nicotinamide adenine dinucleotide - reduced  (cytosol)
   Genes: WP_088252304.1

96. Erythronate 4-phosphate (4per) dehydrogenase, EC 1.1.1.290
   4-Phospho-D-erythronate + Nicotinamide adenine dinucleotide ⇌ H+ + Nicotinamide adenine dinucleotide - reduced + 2-Oxo-3-hydroxy-4-phosphobutanoate  (cytosol)

97. Glutathione oxidoreductase, EC 1.8.1.7
   Oxidized glutathione + H+ + Nicotinamide adenine dinucleotide phosphate - reduced ⇌ 2 Reduced glutathione + Nicotinamide adenine dinucleotide phosphate  (cytosol)

98. Formaldehyde glutathione ligase (spontaneous), EC 4.4.1.22
   Formaldehyde + Reduced glutathione ⇌ Hydroxymethylglutathione  (cytosol)
   Genes: none (spontaneous)

99. Formaldehyde dehydrogenase, EC 1.1.1, 1.1.1.284
   Hydroxymethylglutathione + Nicotinamide adenine dinucleotide ⇌ S-Formylglutathione + H+ + Nicotinamide adenine dinucleotide - reduced  (cytosol)
   Genes: WP_088255447.1

100. S-Formylglutathione hydralase, EC 3.1.2.12
   S-Formylglutathione + H2O → Formate + Reduced glutathione + H+  (cytosol)
   Genes: WP_088259628.1

101. Glutathione hydralase (periplasmic), EC 3.4.19, 3.4.19.13
   Reduced glutathione + H2O → Cys-Gly + L-Glutamate  (periplasm)
   Genes: WP_088254261.1 or WP_088256123.1

102. GTP cyclohydrolase I, EC 3.5.4.16
   GTP + H2O → 2-Amino-4-hydroxy-6-(erythro-1,2,3-trihydroxypropyl)dihydropteridine triphosphate + Formate + H+  (cytosol)
   Genes: WP_088257684.1 or WP_088258522.1

103. Dihydroneopterin triphosphate pyrophosphatase, EC 3.6.1.67
   2-Amino-4-hydroxy-6-(erythro-1,2,3-trihydroxypropyl)dihydropteridine triphosphate + H2O → Dihydroneopterin monophosphate + H+ + Diphosphate  (cytosol)
   Genes: WP_088251998.1 or WP_088255388.1 or WP_088258938.1

104. Dihydroneopterin monophosphate dephosphorylase, EC 3.6.1.-
   Dihydroneopterin monophosphate + H2O → Dihydroneopterin + Phosphate  (cytosol)
   Genes: WP_088257008.1 or WP_088258938.1

105. Dihydroneopterin aldolase reversible, EC 4.1.2.25
   Dihydroneopterin ⇌ 6-hydroxymethyl dihydropterin + Glycolaldehyde  (cytosol)

106. 6-hydroxymethyl-dihydropterin pyrophosphokinase, EC 2.7.6.3
   6-hydroxymethyl dihydropterin + ATP → 6-hydroxymethyl-dihydropterin pyrophosphate + AMP + H+  (cytosol)
   Genes: WP_088256378.1

107. GTP cyclohydrolase II (25drapp), EC 3.5.4.25
   GTP + 3 H2O → 2,5-Diamino-6-(ribosylamino)-4-(3H)-pyrimidinone 5'-phosphate + Formate + 2 H+ + Diphosphate  (cytosol)
   Genes: WP_088257386.1

108. Diaminohydroxyphosphoribosylaminopryrimidine deaminase (25drapp), EC 3.5.4.26
   2,5-Diamino-6-(ribosylamino)-4-(3H)-pyrimidinone 5'-phosphate + H+ + H2O → 5-Amino-6-(5'-phosphoribosylamino)uracil + Ammonium  (cytosol)
   Genes: WP_088254028.1

109. 5-amino-6-(5-phosphoribosylamino)uracil reductase, EC 1.1.1.193
   5-Amino-6-(5'-phosphoribosylamino)uracil + H+ + Nicotinamide adenine dinucleotide phosphate - reduced → 5-Amino-6-(5'-phosphoribitylamino)uracil + Nicotinamide adenine dinucleotide phosphate  (cytosol)
   Genes: WP_088254028.1

110. Pyrimidine phosphatase, EC 3.1.3.-
   5-Amino-6-(5'-phosphoribitylamino)uracil + H2O → 4-(1-D-Ribitylamino)-5-aminouracil + Phosphate  (cytosol)

111. GTP diphosphokinase, EC 2.7.6.5
   ATP + GTP → AMP + Guanosine 3'-diphosphate 5'-triphosphate + H+  (cytosol)
   Genes: WP_088252148.1 or WP_088259698.1

112. Guanosine 3'-diphosphate 5'-triphosphate 3'-diphosphatase, EC 3.1.7.2
   Guanosine 3'-diphosphate 5'-triphosphate + H2O → GTP + Diphosphate  (cytosol)

113. Hydroxymethylpyrimidine kinase (ATP), EC 2.7.1.49
   4-Amino-5-hydroxymethyl-2-methylpyrimidine + ATP → 4-Amino-2-methyl-5-phosphomethylpyrimidine + ADP + H+  (cytosol)

114. 3-methyl-2-oxobutanoate hydroxymethyltransferase, EC 2.1.2.11
   3-Methyl-2-oxobutanoate + H2O + 5,10-Methylenetetrahydrofolate → 2-Dehydropantoate + 5,6,7,8-Tetrahydrofolate  (cytosol)
   Genes: WP_088255871.1

115. 2-dehydropantoate 2-reductase, EC 1.1.1.169
   2-Dehydropantoate + H+ + Nicotinamide adenine dinucleotide phosphate - reduced → Nicotinamide adenine dinucleotide phosphate + (R)-Pantoate  (cytosol)

116. NAD diphosphatase, EC 3.6.1.9
   H2O + Nicotinamide adenine dinucleotide → AMP + 2 H+ + NMN  (cytosol)
   Genes: WP_088255023.1

117. Nicotinamide-nucleotide adenylyltransferase, EC 2.7.7.18
   ATP + H+ + NMN → Nicotinamide adenine dinucleotide + Diphosphate  (cytosol)
   Genes: WP_088258137.1 or WP_088258271.1

118. NAD kinase, EC 2.7.1.23
   ATP + Nicotinamide adenine dinucleotide → ADP + H+ + Nicotinamide adenine dinucleotide phosphate  (cytosol)
   Genes: WP_088259119.1

119. NAD synthase (nh3), EC 6.3.1.5
   ATP + Deamino-NAD+ + Ammonium → AMP + H+ + Nicotinamide adenine dinucleotide + Diphosphate  (cytosol)
   Genes: WP_088252046.1 or WP_088257813.1

120. Nmn hydrolysis, EC 3.1.3.5
   H2O + NMN → Phosphate + N Ribosylnicotinamide C11H15N2O5  (extracellular space)
   Genes: WP_088258899.1

121. Nicotinamidase, EC 3.5.1.19
   H2O + Nicotinamide → Nicotinate + Ammonium  (cytosol)
   Genes: WP_088259545.1

122. Tyrosine lyase, EC 4.1.99.19
   S-Adenosyl-L-methionine + Nicotinamide adenine dinucleotide phosphate - reduced + L-Tyrosine → P-Cresol + 5'-Deoxyadenosine + Dehydroglycine + H+ + L-Methionine + Nicotinamide adenine dinucleotide phosphate  (cytosol)
   Genes: WP_088251567.1

Genes: WP_088258349.1, WP_088252198.1, WP_088256493.1, WP_088259195.1, WP_088251552.1, WP_088256689.1, WP_088259898.1, WP_088260839.1, WP_088255169.1, WP_088254028.1, WP_088251667.1, WP_088252774.1, WP_088260253.1, WP_088252054.1, WP_088254758.1, WP_088260843.1, WP_088259065.1, WP_088252902.1, WP_088258569.1, WP_088254863.1, WP_088253637.1, WP_088257386.1, WP_088252233.1, WP_088253726.1, WP_088256329.1, WP_088258511.1, WP_088260930.1, WP_088254852.1, WP_088258568.1, WP_088259724.1, WP_088251668.1, WP_088256064.1, WP_088257008.1, WP_088258938.1, WP_088251998.1, WP_088255388.1, WP_088254460.1, WP_088254152.1, WP_088254556.1, WP_088252304.1, WP_088255447.1, WP_088257041.1, WP_088252309.1, WP_088253515.1, WP_088256571.1, WP_088258763.1, WP_088254222.1, WP_088260089.1, WP_088256249.1, WP_088254649.1, WP_088257244.1, WP_088257579.1, WP_088254261.1, WP_088256123.1, WP_088257684.1, WP_088258522.1, WP_088252148.1, WP_088259698.1, WP_088259248.1, WP_088256378.1, WP_088258518.1, WP_088256408.1, WP_088256409.1, WP_088256407.1, WP_088253126.1, WP_088252049.1, WP_088253808.1, WP_088253092.1, WP_088254166.1, WP_088255871.1, WP_088258975.1, WP_088255946.1, WP_088255023.1, WP_088259119.1, WP_088252046.1, WP_088257813.1, WP_088258137.1, WP_088258271.1, WP_088258899.1, WP_088259545.1, WP_088254151.1, WP_088259336.1, WP_088259002.1, WP_088255656.1, WP_088256352.1, WP_088252257.1, WP_088258525.1, WP_088254994.1, WP_088259626.1, WP_088257560.1, WP_088253853.1, WP_088253854.1, WP_088259181.1, WP_088259074.1, WP_088259738.1, WP_088258035.1, WP_088260031.1, WP_088259628.1, WP_088251642.1, WP_088256247.1, WP_088251567.1, WP_088257598.1, WP_088255153.1, WP_088260818.1, WP_088256435.1, WP_088260840.1